Cysteine biosynthesis in Turneriella parva DSM 21527

Genome GCF_000266885.1 (Spirochaetota); 5 of 8 orthologous groups present.

- CysN, Sulfate adenylyltransferase large subunit (COG2895; EC 2.7.7.4): TURPA_RS19145 (WP_041949604.1, 417 aa)
- CysH, Phosphoadenylyl sulfate (PAPS) reductase (COG0175; EC 1.8.4.8): TURPA_RS11425 (WP_217157554.1, 261 aa), TURPA_RS19135 (WP_014804915.1, 238 aa), TURPA_RS19140 (WP_041948708.1, 302 aa)
- CysI, Sulfite reductase beta subunit (hemoprotein) (COG0155; EC 1.8.1.2): TURPA_RS19160 (WP_014804920.1, 559 aa)
- CysE, Serine acetyltransferase (COG1045; EC 2.3.1.30): TURPA_RS01375 (WP_014801491.1, 194 aa), TURPA_RS01695 (WP_014801551.1, 276 aa)
- CysK, Cysteine synthase (COG0031; EC 2.5.1.47): TURPA_RS13510 (WP_014803864.1, 307 aa)
Not found in this genome: MET3 (COG2046), CysC (COG0529), CysJ (COG0369)
